Glycosylphosphatidylinositol-anchor biosynthesis in Saccharomycodes ludwigii

Class: Glycolipid biosynthesis. Proteins placed by automatic annotation (unreviewed entries).

Other members. Genes: SCODWIG_00413 (A0A376B1Z0), SCODWIG_00923 (A0A376B3H6), SCODWIG_01316 (A0A376B4D9), SCODWIG_01988 (A0A376B697), SCODWIG_02325 (A0A376B7T1), SCODWIG_02736 (A0A376B8H9), SCODWIG_03017 (A0A376B9A3), SCODWIG_03658 (A0A376BB89), SCODWIG_03749 (A0A376BBC2), SCODWIG_03670 (A0A376BBF3), SCODWIG_03960 (A0A376BBX5), SCODWIG_03938 (A0A376BC31)
